EMBL GEMs Microbacteriaceae bacterium Alg239 V181: Amino acids and related molecules
Organism: Microbacteriaceae bacterium Alg239 V181
8 reactions and 6 genes.
The model file names no subsystems; reactions are grouped by the subsystem or pathway that their identifiers have in BiGG, VMH, KEGG or MetaCyc, so a group may be only a fragment of its pathway.

1. Acetylornithine deacetylase (ACODA_1), EC 3.5.1.14, 3.5.1.16
   N2-Acetyl-L-ornithine + H2O -> Acetate + L Ornithine  (cytosol)
   Genes: WP_071043546.1

2. Ornithine transaminase (ORNTA_1), EC 2.6.1.13
   2-Oxoglutarate + L Ornithine -> L-Glutamate + L-Glutamate 5-semialdehyde  (cytosol)
   Genes: WP_071045032.1

3. Dihydroxy acid dehydratase  2 3 dihydroxy 3 methylpentanoate (DHAD3)
   (R)-2,3-Dihydroxy-3-methylpentanoate -> H2O + R 2 Oxo 3 methylpentanoate  (cytosol)

4. Isoleucine dehydrogenase (ILEDHr), EC 1.4.1.20, 1.4.1.9
   H2O + L-Isoleucine + NAD+ <-> H+ + NADH + Ammonium + R 2 Oxo 3 methylpentanoate  (cytosol)
   Genes: WP_071044521.1

5. Gamma glutamyltransferase (GGTAe2), EC 3.4.19, 3.4.19.13
   Reduced glutathione + H2O <-> Cys-Gly + L-Glutamate  (extracellular space)
   Genes: WP_071042935.1

6. Tryptophanase  L cysteine (TRPAS1), EC 4.4.1.1, 4.4.1.28, 4.4.1.8
   L-Cysteine + H2O -> H+ + Hydrogen sulfide + Ammonium + Pyruvate  (cytosol)
   Genes: WP_071044009.1

7. L methionine R oxide reductase  trdrd (METSR_R1)
   Reduced thioredoxin + L methionine R oxide -> H2O + L-Methionine + Oxidized thioredoxin  (cytosol)
   Genes: WP_071043623.1

8. L methionine R oxide  H2O2 (METSR_R2)
   Hydrogen peroxide + L-Methionine -> H2O + L methionine R oxide  (cytosol)
   Genes: WP_071043623.1